Organism: Levilactobacillus suantsaiihabitans. Proteins placed by automatic annotation (unreviewed entries).

Sub-pathway: L-proline from L-glutamate 5-semialdehyde
Step 1 of 1: pyrroline-5-carboxylate reductase (EC 1.5.1.2). Genes: proC (EGT51_08450, A0A4Z0J9S1)
  L-proline + NAD(+) = (S)-1-pyrroline-5-carboxylate + NADH + 2 H(+) [RHEA:14105]
  L-proline + NADP(+) = (S)-1-pyrroline-5-carboxylate + NADPH + 2 H(+) [RHEA:14109]

Pathway: L-proline biosynthesis (amino-acid biosynthesis) in Levilactobacillus suantsaiihabitans.
